# Folate biosynthesis - Tenebrio molitor (yellow mealworm)
KEGG pathway tmol00790
Organism: Tenebrio molitor (yellow mealworm) (Eukaryotes > Animals > Insects > Coleoptera)
Projected from a reference pathway through KEGG orthologs, so not all of it need apply to this organism.
Only part of this genome's gene assignments is listed here.
Class: Metabolism > Metabolism of cofactors and vitamins

Tetrahydrobiopterin biosynthesis, GTP => BH4 (module M00842, complete in this genome):
1) GTP => Formamidopyrimidine nucleoside triphosphate. GTP + H2O <=> Formamidopyrimidine nucleoside triphosphate (R00428, EC 3.5.4.16). Catalysed by GTP cyclohydrolase IA: Pu (138122283).
2) Formamidopyrimidine nucleoside triphosphate => 2,5-Diaminopyrimidine nucleoside triphosphate. Formamidopyrimidine nucleoside triphosphate + H2O <=> 2,5-Diaminopyrimidine nucleoside triphosphate + Formate (R05046, EC 3.5.4.16). Catalysed by GTP cyclohydrolase IA: Pu.
3) 2,5-Diaminopyrimidine nucleoside triphosphate <=> 2,5-Diamino-6-(5'-triphosphoryl-3',4'-trihydroxy-2'-oxopentyl)-amino-4-oxopyrimidine (R05048, EC 3.5.4.16). Catalysed by GTP cyclohydrolase IA: Pu.
4) 2,5-Diamino-6-(5'-triphosphoryl-3',4'-trihydroxy-2'-oxopentyl)-amino-4-oxopyrimidine => 7,8-Dihydroneopterin 3'-triphosphate. 7,8-Dihydroneopterin 3'-triphosphate + H2O <=> 2,5-Diamino-6-(5'-triphosphoryl-3',4'-trihydroxy-2'-oxopentyl)-amino-4-oxopyrimidine (R04639, EC 3.5.4.16). Catalysed by GTP cyclohydrolase IA: Pu.
5) 7,8-Dihydroneopterin 3'-triphosphate => 6-Pyruvoyltetrahydropterin. 7,8-Dihydroneopterin 3'-triphosphate <=> 6-Pyruvoyltetrahydropterin + Triphosphate (R04286, EC 4.2.3.12). Catalysed by 6-pyruvoyltetrahydropterin/6-carboxytetrahydropterin synthase: purple (138128158).
6) 6-Pyruvoyltetrahydropterin => Tetrahydrobiopterin. Tetrahydrobiopterin + 2 NADP+ <=> 6-Pyruvoyltetrahydropterin + 2 NADPH + 2 H+ (R08208, EC 1.1.1.153). Catalysed by sepiapterin reductase: 138139253.

Molybdenum cofactor biosynthesis, GTP => molybdenum cofactor (module M00880, complete in this genome):
1) GTP => (8S)-3',8-Cyclo-7,8-dihydroguanosine 5'-triphosphate. GTP + S-Adenosyl-L-methionine + Reduced acceptor <=> (8S)-3',8-Cyclo-7,8-dihydroguanosine 5'-triphosphate + 5'-Deoxyadenosine + L-Methionine + Acceptor (R09394, EC 4.1.99.22). Catalysed by GTP 3',8-cyclase / cyclic pyranopterin monophosphate synthase: Mocs1 (138134518).
2) (8S)-3',8-Cyclo-7,8-dihydroguanosine 5'-triphosphate => Precursor Z. (8S)-3',8-Cyclo-7,8-dihydroguanosine 5'-triphosphate + H2O <=> Precursor Z + Diphosphate (R11372, EC 4.6.1.17). Catalysed by GTP 3',8-cyclase / cyclic pyranopterin monophosphate synthase: Mocs1.
3) Precursor Z => Molybdopterin. Precursor Z + 2 Thiocarboxy-[sulfur-carrier protein] <=> Molybdopterin + 2 Sulfur-carrier protein (R09395, EC 2.8.1.12). Catalysed by molybdopterin synthase catalytic subunit: Mocs2B (138124198).
4) Molybdopterin => Adenylated molybdopterin. ATP + Molybdopterin <=> Diphosphate + Adenylated molybdopterin (R09726, EC 2.7.7.75). Catalysed by gephyrin: 138133748.
5) Adenylated molybdopterin => Molybdoenzyme molybdenum cofactor. Adenylated molybdopterin + Molybdate <=> Molybdoenzyme molybdenum cofactor + AMP + H2O (R09735, EC 2.10.1.1). Catalysed by gephyrin: 138133748.

Tetrahydrofolate biosynthesis, GTP => THF (module M00126, partly present):
1) GTP => Formamidopyrimidine nucleoside triphosphate. Reaction R00428 (Pu), as in step 1 of module M00842.
2) Formamidopyrimidine nucleoside triphosphate => 2,5-Diaminopyrimidine nucleoside triphosphate. Reaction R05046 (Pu), as in step 2 of module M00842.
3) 2,5-Diaminopyrimidine nucleoside triphosphate => 2,5-Diamino-6-(5'-triphosphoryl-3',4'-trihydroxy-2'-oxopentyl)-amino-4-oxopyrimidine. Reaction R05048 (Pu), as in step 3 of module M00842.
4) 2,5-Diamino-6-(5'-triphosphoryl-3',4'-trihydroxy-2'-oxopentyl)-amino-4-oxopyrimidine => 7,8-Dihydroneopterin 3'-triphosphate. Reaction R04639 (Pu), as in step 4 of module M00842.
5) 7,8-Dihydroneopterin 3'-triphosphate => Dihydroneopterin phosphate. Reaction R04638.
6) Dihydroneopterin phosphate => 7,8-Dihydroneopterin. Reaction R04621.
* Alternative to steps 5-6: 7,8-Dihydroneopterin 3'-triphosphate => 7,8-Dihydroneopterin. 7,8-Dihydroneopterin 3'-triphosphate + 3 H2O <=> 7,8-Dihydroneopterin + 3 Orthophosphate (R04620, EC 3.1.3.1). Catalysed by alkaline phosphatase: 138137750, 138138516, 138138530.
7) 7,8-Dihydroneopterin => 6-(Hydroxymethyl)-7,8-dihydropterin. Reaction R03504.
8) 6-(Hydroxymethyl)-7,8-dihydropterin => 6-Hydroxymethyl-7,8-dihydropterin diphosphate. Reaction R03503.
9) From the product of step 7: 6-(Hydroxymethyl)-7,8-dihydropterin => Dihydropteroate. Reaction R03066.
10) From the product of step 8: 6-Hydroxymethyl-7,8-dihydropterin diphosphate => Dihydropteroate. Reaction R03067.
11) Dihydropteroate => Dihydrofolate. ATP + Dihydropteroate + L-Glutamate <=> ADP + Orthophosphate + Dihydrofolate (R02237, EC 6.3.2.17). Catalysed by folylpolyglutamate synthase: 138134394.
12) Dihydrofolate <=> Tetrahydrofolate. Tetrahydrofolate + NAD+ <=> Dihydrofolate + NADH + H+ (R00936, EC 1.5.1.3). Catalysed by dihydrofolate reductase: Dhfr (138123944). Alternatively: Tetrahydrofolate + NADP+ <=> Dihydrofolate + NADPH + H+ (R00939, EC 1.5.1.3). Catalysed by dihydrofolate reductase: Dhfr.

Further reactions:
* 7,8-Dihydroneopterin 3'-triphosphate => 6-Carboxy-5,6,7,8-tetrahydropterin. 7,8-Dihydroneopterin 3'-triphosphate + H2O <=> 6-Carboxy-5,6,7,8-tetrahydropterin + Acetaldehyde + Triphosphate (R09959, EC 4.1.2.50). Catalysed by 6-pyruvoyltetrahydropterin/6-carboxytetrahydropterin synthase: purple.
* Dihydrofolate <=> Folate. Dihydrofolate + NAD+ <=> Folate + NADH + H+ (R02235, EC 1.5.1.3). Catalysed by dihydrofolate reductase: Dhfr.
* Folate => Tetrahydrofolate. Tetrahydrofolate + 2 NAD+ <=> Folate + 2 NADH + 2 H+ (R00937, EC 1.5.1.3). Catalysed by dihydrofolate reductase: Dhfr.
* Tetrahydrofolate <=> THF-L-glutamate. ATP + Tetrahydrofolate + L-Glutamate <=> ADP + Orthophosphate + THF-L-glutamate (R00942, EC 6.3.2.17). Catalysed by folylpolyglutamate synthase: 138134394.
* Folate => Tetrahydrofolate. Tetrahydrofolate + 2 NADP+ <=> Folate + 2 NADPH + 2 H+ (R00940, EC 1.5.1.3). Catalysed by dihydrofolate reductase: Dhfr.
* Dihydrofolate <=> Folate. Dihydrofolate + NADP+ <=> Folate + NADPH + H+ (R02236, EC 1.5.1.3). Catalysed by dihydrofolate reductase: Dhfr.
* 6-Lactoyl-5,6,7,8-tetrahydropterin => Tetrahydrobiopterin. Tetrahydrobiopterin + NADP+ <=> 6-Lactoyl-5,6,7,8-tetrahydropterin + NADPH + H+ (R01813, EC 1.1.1.153). Catalysed by sepiapterin reductase: 138139253.
* Tetrahydrobiopterin => 4a-Hydroxytetrahydrobiopterin. L-Phenylalanine + Tetrahydrobiopterin + Oxygen <=> L-Tyrosine + 4a-Hydroxytetrahydrobiopterin (R07211, EC 1.14.16.1). Catalysed by phenylalanine-4-hydroxylase: Hn (138128590).
* 4a-Hydroxytetrahydrobiopterin => Dihydrobiopterin. 4a-Hydroxytetrahydrobiopterin <=> Dihydrobiopterin + H2O (R04734, EC 4.2.1.96). Catalysed by 4a-hydroxytetrahydrobiopterin dehydratase: Pcd (138124530).
* Dihydrobiopterin <=> Tetrahydrobiopterin. Dihydrobiopterin + NADH + H+ <=> Tetrahydrobiopterin + NAD+ (R01793, EC 1.5.1.34). Catalysed by dihydropteridine reductase: Dhpr (138139772).
* Tetrahydrobiopterin => 4a-Hydroxytetrahydrobiopterin. L-Tyrosine + Tetrahydrobiopterin + Oxygen <=> 3,4-Dihydroxy-L-phenylalanine + 4a-Hydroxytetrahydrobiopterin (R07212, EC 1.14.16.2). Catalysed by tyrosine 3-monooxygenase: ple (138138467).
* Tetrahydrobiopterin => 4a-Hydroxytetrahydrobiopterin. L-Tryptophan + Tetrahydrobiopterin + Oxygen <=> 5-Hydroxy-L-tryptophan + 4a-Hydroxytetrahydrobiopterin (R07213, EC 1.14.16.4). Catalysed by tryptophan 5-monooxygenase: Trhn (138141313).
* Dihydrobiopterin <=> Tetrahydrobiopterin. Dihydrobiopterin + NADPH + H+ <=> Tetrahydrobiopterin + NADP+ (R01794, EC 1.5.1.34). Catalysed by dihydropteridine reductase: Dhpr.
* 7,8-Dihydrobiopterin => Tetrahydrobiopterin. Tetrahydrobiopterin + NADP+ <=> 7,8-Dihydrobiopterin + NADPH + H+ (R11765, EC 1.5.1.3). Catalysed by dihydrofolate reductase: Dhfr.
* Sepiapterin => 7,8-Dihydrobiopterin. 7,8-Dihydrobiopterin + NADP+ <=> Sepiapterin + NADPH + H+ (R02975, EC 1.1.1.153). Catalysed by sepiapterin reductase: 138139253.
* 6-Pyruvoyltetrahydropterin => 6-(1'-Hydroxy-2'-oxopropyl)-tetrahydropterin. 6-(1'-Hydroxy-2'-oxopropyl)-tetrahydropterin + NADP+ <=> 6-Pyruvoyltetrahydropterin + NADPH + H+ (R11763, EC 1.1.1.153). Catalysed by sepiapterin reductase: 138139253.
* Molybdoenzyme molybdenum cofactor => Thio-molybdenum cofactor. Molybdoenzyme molybdenum cofactor + L-Cysteine + Reduced acceptor + H+ <=> Thio-molybdenum cofactor + L-Alanine + H2O + Acceptor (R11583, EC 2.8.1.9). Catalysed by molybdenum cofactor sulfurtransferase: mal (138134699).
* THF-polyglutamate <=> THF-polyglutamate. ATP + THF-polyglutamate(n) + L-Glutamate <=> ADP + Orthophosphate + THF-polyglutamate(n+1) (R04241, EC 6.3.2.17). Catalysed by folylpolyglutamate synthase: 138134394.
* THF-polyglutamate => Tetrahydrofolate. THF-polyglutamate + (n-1) H2O <=> Tetrahydrofolate + (n-1) L-Glutamate (R04242, EC 3.4.19.9). Catalysed by gamma-glutamyl hydrolase: 138123676.

Modules complete in this genome:
* Tetrahydrobiopterin biosynthesis, GTP => BH4 (M00842)
* Molybdenum cofactor biosynthesis, GTP => molybdenum cofactor (M00880)
